L-isoleucine biosynthesis in Ignisphaera aggregans DSM 17230

Class: Amino-acid biosynthesis. Proteins placed by automatic annotation (unreviewed entries).

Sub-pathway: L-isoleucine from 2-oxobutanoate
Step 1 of 4: acetolactate synthase (EC 2.2.1.6). Genes: Igag_1563 (E0SRB1)
  2 pyruvate + H(+) = (2S)-2-acetolactate + CO2 [RHEA:25249]
Step 3 of 4: dihydroxy-acid dehydratase (EC 4.2.1.9). Genes: ilvD (Igag_1559, E0SRA7)
  (2R)-2,3-dihydroxy-3-methylbutanoate = 3-methyl-2-oxobutanoate + H2O [RHEA:24809]
  (2R,3R)-2,3-dihydroxy-3-methylpentanoate = (S)-3-methyl-2-oxopentanoate + H2O [RHEA:27694]
Step 4 of 4: branched-chain-amino-acid transaminase (EC 2.6.1.42). Genes: ilvE (Igag_1080, E0SNU7)
  L-isoleucine + 2-oxoglutarate = (S)-3-methyl-2-oxopentanoate + L-glutamate [RHEA:24801]
  L-leucine + 2-oxoglutarate = 4-methyl-2-oxopentanoate + L-glutamate [RHEA:18321]
  L-valine + 2-oxoglutarate = 3-methyl-2-oxobutanoate + L-glutamate [RHEA:24813]

Not placed at a step:
Other members. Genes: Igag_1560 (E0SRA8)
